DTDP-L-rhamnose biosynthesis in Duganella rivi

Class: Carbohydrate biosynthesis. Proteins placed by automatic annotation (unreviewed entries).

Member: dTDP-4-dehydrorhamnose 3,5-epimerase (EC 5.1.3.13). Genes: rfbC (GTP45_00210, A0A7X4GKT0), rfbC (GTP45_19195, A0A7X4GTP0)
  dTDP-4-dehydro-6-deoxy-alpha-D-glucose = dTDP-4-dehydro-beta-L-rhamnose [RHEA:16969]
Member: dTDP-4-dehydrorhamnose reductase (EC 1.1.1.133). Genes: rfbD (GTP45_19190, A0A7X4GTN8)
  dTDP-beta-L-rhamnose + NADP(+) = dTDP-4-dehydro-beta-L-rhamnose + NADPH + H(+) [RHEA:21796]
